Organism: Malus domestica
Source: PlantRegMap (part 2 of 2)
Method: promoter scan with the factor's binding motif, no further support

Genes with the motif in their promoter, continued:
MDP0000274009, MDP0000274031, MDP0000274035, MDP0000274084, MDP0000274260, MDP0000274322, MDP0000274362, MDP0000274435, MDP0000274495, MDP0000274560, MDP0000274797, MDP0000274850, MDP0000274864, MDP0000275079, MDP0000275088, MDP0000275177, MDP0000275713, MDP0000275723, MDP0000275789, MDP0000275840, MDP0000275865, MDP0000275926, MDP0000275949, MDP0000276120, MDP0000276459,
MDP0000276483, MDP0000276576, MDP0000276703, MDP0000276777, MDP0000276802, MDP0000276812, MDP0000276894, MDP0000277016, MDP0000277027, MDP0000277077, MDP0000277095, MDP0000277099, MDP0000277101, MDP0000277334, MDP0000277362, MDP0000277499, MDP0000277562, MDP0000277672, MDP0000277822, MDP0000277827, MDP0000277950, MDP0000278185, MDP0000278293, MDP0000278555, MDP0000278575,
MDP0000278580, MDP0000278697, MDP0000278705, MDP0000278714, MDP0000278731, MDP0000278837, MDP0000278885, MDP0000278941, MDP0000278963, MDP0000279102, MDP0000279185, MDP0000279193, MDP0000279255, MDP0000279256, MDP0000279299, MDP0000279300, MDP0000279572, MDP0000279715, MDP0000279752, MDP0000279862, MDP0000279956, MDP0000280208, MDP0000280258, MDP0000280298, MDP0000280299,
MDP0000280416, MDP0000280469, MDP0000280551, MDP0000280591, MDP0000280700, MDP0000280704, MDP0000280901, MDP0000281059, MDP0000281154, MDP0000281296, MDP0000281302, MDP0000281481, MDP0000281608, MDP0000281672, MDP0000281685, MDP0000281695, MDP0000281786, MDP0000281828, MDP0000281935, MDP0000281977, MDP0000282000, MDP0000282021, MDP0000282112, MDP0000282183, MDP0000282305,
MDP0000282414, MDP0000282463, MDP0000282531, MDP0000282556, MDP0000282687, MDP0000282848, MDP0000282906, MDP0000283089, MDP0000283129, MDP0000283213, MDP0000283359, MDP0000283457, MDP0000283466, MDP0000283595, MDP0000283684, MDP0000284049, MDP0000284063, MDP0000284211, MDP0000284229, MDP0000284368, MDP0000284572, MDP0000284812, MDP0000284990, MDP0000285175, MDP0000285242,
MDP0000285282, MDP0000285569, MDP0000285587, MDP0000285658, MDP0000285661, MDP0000285733, MDP0000285756, MDP0000285802, MDP0000285880, MDP0000286209, MDP0000286271, MDP0000286321, MDP0000286396, MDP0000286456, MDP0000286528, MDP0000286554, MDP0000286587, MDP0000286665, MDP0000286700, MDP0000286762, MDP0000286821, MDP0000286949, MDP0000286971, MDP0000287566, MDP0000288146,
MDP0000288192, MDP0000288215, MDP0000288234, MDP0000288267, MDP0000288311, MDP0000288350, MDP0000288378, MDP0000288413, MDP0000288619, MDP0000288637, MDP0000288641, MDP0000288876, MDP0000288897, MDP0000288906, MDP0000288977, MDP0000289008, MDP0000289018, MDP0000289026, MDP0000289042, MDP0000289069, MDP0000289236, MDP0000289324, MDP0000289556, MDP0000289854, MDP0000289955,
MDP0000290004, MDP0000290090, MDP0000290200, MDP0000290211, MDP0000290212, MDP0000290349, MDP0000290357, MDP0000290365, MDP0000290378, MDP0000290380, MDP0000290494, MDP0000290496, MDP0000290646, MDP0000290671, MDP0000290747, MDP0000290810, MDP0000290884, MDP0000290935, MDP0000290951, MDP0000290990, MDP0000291035, MDP0000291264, MDP0000291419, MDP0000291509, MDP0000291733,
MDP0000291734, MDP0000291802, MDP0000291866, MDP0000291910, MDP0000291940, MDP0000292221, MDP0000292250, MDP0000292272, MDP0000292287, MDP0000292369, MDP0000292462, MDP0000292481, MDP0000292484, MDP0000292490, MDP0000292529, MDP0000292621, MDP0000292816, MDP0000292917, MDP0000293078, MDP0000293087, MDP0000293156, MDP0000293164, MDP0000293188, MDP0000293203, MDP0000293269,
MDP0000293432, MDP0000293516, MDP0000293569, MDP0000293582, MDP0000293614, MDP0000293711, MDP0000293754, MDP0000293827, MDP0000293856, MDP0000293857, MDP0000293881, MDP0000293923, MDP0000293963, MDP0000294108, MDP0000294381, MDP0000294385, MDP0000294492, MDP0000294563, MDP0000294594, MDP0000294628, MDP0000294630, MDP0000294713, MDP0000294759, MDP0000294836, MDP0000294856,
MDP0000295063, MDP0000295072, MDP0000295137, MDP0000295145, MDP0000295152, MDP0000295258, MDP0000295593, MDP0000295604, MDP0000295655, MDP0000295688, MDP0000295851, MDP0000295963, MDP0000295964, MDP0000296109, MDP0000296243, MDP0000296288, MDP0000296304, MDP0000296334, MDP0000296372, MDP0000296545, MDP0000296681, MDP0000296712, MDP0000296716, MDP0000297052, MDP0000297105,
MDP0000297120, MDP0000297521, MDP0000297547, MDP0000297576, MDP0000297586, MDP0000297606, MDP0000297753, MDP0000297821, MDP0000297900, MDP0000298022, MDP0000298084, MDP0000298110, MDP0000298133, MDP0000298240, MDP0000298244, MDP0000298711, MDP0000298748, MDP0000298778, MDP0000298927, MDP0000298932, MDP0000299118, MDP0000299131, MDP0000299193, MDP0000299245, MDP0000299256,
MDP0000299372, MDP0000299465, MDP0000299484, MDP0000299519, MDP0000299795, MDP0000299828, MDP0000299981, MDP0000300101, MDP0000300317, MDP0000300450, MDP0000300456, MDP0000300496, MDP0000300519, MDP0000300532, MDP0000300556, MDP0000300617, MDP0000300726, MDP0000300953, MDP0000300987, MDP0000301101, MDP0000301110, MDP0000301135, MDP0000301177, MDP0000301199, MDP0000301342,
MDP0000301407, MDP0000301451, MDP0000301909, MDP0000301925, MDP0000301950, MDP0000302114, MDP0000302120, MDP0000302151, MDP0000302198, MDP0000302286, MDP0000302513, MDP0000302895, MDP0000302965, MDP0000303054, MDP0000303124, MDP0000303142, MDP0000303249, MDP0000303353, MDP0000303387, MDP0000303501, MDP0000303579, MDP0000303619, MDP0000303625, MDP0000303666, MDP0000304129,
MDP0000304216, MDP0000304468, MDP0000304469, MDP0000304527, MDP0000304528, MDP0000304632, MDP0000304816, MDP0000304868, MDP0000304954, MDP0000305034, MDP0000305094, MDP0000305441, MDP0000305723, MDP0000305772, MDP0000305861, MDP0000306013, MDP0000306058, MDP0000306185, MDP0000306198, MDP0000306327, MDP0000306343, MDP0000306344, MDP0000306427, MDP0000306441, MDP0000306578,
MDP0000306580, MDP0000306656, MDP0000306673, MDP0000306712, MDP0000306733, MDP0000306801, MDP0000306900, MDP0000306976, MDP0000307117, MDP0000307451, MDP0000307634, MDP0000307703, MDP0000307705, MDP0000307809, MDP0000307957, MDP0000307989, MDP0000308025, MDP0000308048, MDP0000308157, MDP0000308165, MDP0000308191, MDP0000308219, MDP0000308222, MDP0000308403, MDP0000308523,
MDP0000308565, MDP0000308617, MDP0000308938, MDP0000309291, MDP0000309512, MDP0000309528, MDP0000309667, MDP0000309673, MDP0000309677, MDP0000309735, MDP0000309741, MDP0000309772, MDP0000309776, MDP0000309779, MDP0000309999, MDP0000310430, MDP0000310940, MDP0000310976, MDP0000311033, MDP0000311043, MDP0000311088, MDP0000311185, MDP0000311287, MDP0000311317, MDP0000311380,
MDP0000311705, MDP0000311911, MDP0000311938, MDP0000312049, MDP0000312335, MDP0000312565, MDP0000312604, MDP0000312626, MDP0000312640, MDP0000312875, MDP0000312887, MDP0000312896, MDP0000312928, MDP0000312936, MDP0000313042, MDP0000313066, MDP0000313133, MDP0000313267, MDP0000313506, MDP0000313559, MDP0000313569, MDP0000313704, MDP0000313727, MDP0000313787, MDP0000313875,
MDP0000313984, MDP0000314009, MDP0000314074, MDP0000314156, MDP0000314158, MDP0000314465, MDP0000314518, MDP0000314519, MDP0000314547, MDP0000314562, MDP0000314575, MDP0000314752, MDP0000314803, MDP0000314851, MDP0000314866, MDP0000315176, MDP0000315335, MDP0000315417, MDP0000315645, MDP0000315706, MDP0000315733, MDP0000315743, MDP0000315795, MDP0000315831, MDP0000315833,
MDP0000315900, MDP0000315967, MDP0000316002, MDP0000316239, MDP0000316383, MDP0000316397, MDP0000316675, MDP0000317063, MDP0000317078, MDP0000317313, MDP0000317599, MDP0000317779, MDP0000318252, MDP0000318546, MDP0000318675, MDP0000318683, MDP0000318900, MDP0000319067, MDP0000319223, MDP0000319295, MDP0000319342, MDP0000319369, MDP0000319434, MDP0000319444, MDP0000319456,
MDP0000319522, MDP0000319636, MDP0000319753, MDP0000319795, MDP0000319827, MDP0000319897, MDP0000319928, MDP0000320033, MDP0000320059, MDP0000320110, MDP0000320114, MDP0000320196, MDP0000320337, MDP0000320408, MDP0000320415, MDP0000320418, MDP0000320462, MDP0000320511, MDP0000320612, MDP0000320628, MDP0000320707, MDP0000321072, MDP0000321075, MDP0000321308, MDP0000321374,
MDP0000321445, MDP0000321496, MDP0000321512, MDP0000321670, MDP0000321763, MDP0000321776, MDP0000321850, MDP0000321879, MDP0000321880, MDP0000321938, MDP0000321984, MDP0000322202, MDP0000322330, MDP0000322339, MDP0000322496, MDP0000322497, MDP0000322627, MDP0000322928, MDP0000323306, MDP0000323356, MDP0000323668, MDP0000324254, MDP0000324831, MDP0000324872, MDP0000325082,
MDP0000325746, MDP0000327019, MDP0000327043, MDP0000327175, MDP0000327382, MDP0000327545, MDP0000328195, MDP0000330029, MDP0000330032, MDP0000330033, MDP0000332896, MDP0000333421, MDP0000334305, MDP0000334945, MDP0000335831, MDP0000336174, MDP0000336545, MDP0000336867, MDP0000337892, MDP0000338365, MDP0000338690, MDP0000338770, MDP0000339087, MDP0000339174, MDP0000339332,
MDP0000339918, MDP0000340616, MDP0000340624, MDP0000341275, MDP0000341357, MDP0000342033, MDP0000343219, MDP0000343648, MDP0000343818, MDP0000344582, MDP0000345713, MDP0000346260, MDP0000346284, MDP0000346373, MDP0000346532, MDP0000346700, MDP0000347017, MDP0000347315, MDP0000347812, MDP0000348190, MDP0000349342, MDP0000349437, MDP0000349620, MDP0000350561, MDP0000350608,
MDP0000350816, MDP0000350949, MDP0000352025, MDP0000352200, MDP0000353057, MDP0000353707, MDP0000354047, MDP0000354292, MDP0000354570, MDP0000354792, MDP0000355035, MDP0000355128, MDP0000355380, MDP0000355657, MDP0000356032, MDP0000357953, MDP0000359033, MDP0000359475, MDP0000359719, MDP0000359820, MDP0000359974, MDP0000360218, MDP0000360720, MDP0000360769, MDP0000361049,
MDP0000361051, MDP0000361134, MDP0000361141, MDP0000361550, MDP0000362000, MDP0000362190, MDP0000362214, MDP0000362360, MDP0000362791, MDP0000363200, MDP0000363695, MDP0000364205, MDP0000364206, MDP0000364776, MDP0000365663, MDP0000366188, MDP0000366457, MDP0000367830, MDP0000368098, MDP0000368167, MDP0000368412, MDP0000370448, MDP0000370612, MDP0000373295, MDP0000375076,
MDP0000375384, MDP0000376285, MDP0000376952, MDP0000377084, MDP0000377232, MDP0000378945, MDP0000379288, MDP0000380330, MDP0000383276, MDP0000383765, MDP0000385350, MDP0000385481, MDP0000386504, MDP0000386726, MDP0000386738, MDP0000387139, MDP0000388529, MDP0000388882, MDP0000389664, MDP0000390437, MDP0000391578, MDP0000391657, MDP0000392540, MDP0000394192, MDP0000395055,
MDP0000395652, MDP0000395867, MDP0000396307, MDP0000396778, MDP0000396941, MDP0000397164, MDP0000397367, MDP0000398623, MDP0000398639, MDP0000398757, MDP0000398788, MDP0000399495, MDP0000399562, MDP0000400108, MDP0000400262, MDP0000400366, MDP0000400817, MDP0000402214, MDP0000402781, MDP0000403124, MDP0000403867, MDP0000403972, MDP0000404660, MDP0000405563, MDP0000408393,
MDP0000408730, MDP0000409061, MDP0000410417, MDP0000410777, MDP0000411091, MDP0000411575, MDP0000412263, MDP0000412417, MDP0000413020, MDP0000413365, MDP0000413509, MDP0000413974, MDP0000414041, MDP0000415110, MDP0000415189, MDP0000415733, MDP0000415972, MDP0000416255, MDP0000417190, MDP0000417447, MDP0000418263, MDP0000418416, MDP0000418633, MDP0000418768, MDP0000419045,
MDP0000419194, MDP0000419660, MDP0000419945, MDP0000420320, MDP0000422652, MDP0000423329, MDP0000424037, MDP0000424118, MDP0000424218, MDP0000424234, MDP0000424978, MDP0000425135, MDP0000425190, MDP0000425942, MDP0000425955, MDP0000426007, MDP0000426862, MDP0000427366, MDP0000428897, MDP0000429216, MDP0000430242, MDP0000430527, MDP0000430897, MDP0000431281, MDP0000431602,
MDP0000432904, MDP0000434333, MDP0000434391, MDP0000434690, MDP0000436064, MDP0000436834, MDP0000436999, MDP0000437664, MDP0000437676, MDP0000438737, MDP0000438948, MDP0000438977, MDP0000439245, MDP0000439248, MDP0000440066, MDP0000441088, MDP0000441758, MDP0000443824, MDP0000443966, MDP0000445374, MDP0000446573, MDP0000447111, MDP0000447157, MDP0000448625, MDP0000448896,
MDP0000450042, MDP0000451038, MDP0000451242, MDP0000451696, MDP0000453144, MDP0000453270, MDP0000453272, MDP0000453714, MDP0000454269, MDP0000454719, MDP0000455019, MDP0000456084, MDP0000456271, MDP0000456821, MDP0000459378, MDP0000460020, MDP0000460433, MDP0000460957, MDP0000461299, MDP0000461300, MDP0000461431, MDP0000461691, MDP0000462149, MDP0000462161, MDP0000462686,
MDP0000462713, MDP0000462801, MDP0000462809, MDP0000463259, MDP0000463739, MDP0000463846, MDP0000464598, MDP0000464755, MDP0000465513, MDP0000466386, MDP0000466668, MDP0000467552, MDP0000467560, MDP0000467778, MDP0000469520, MDP0000469813, MDP0000470064, MDP0000470116, MDP0000470292, MDP0000470887, MDP0000471188, MDP0000472380, MDP0000472974, MDP0000473912, MDP0000474471,
MDP0000474481, MDP0000474628, MDP0000474771, MDP0000476097, MDP0000476444, MDP0000477774, MDP0000478139, MDP0000478512, MDP0000478657, MDP0000479140, MDP0000479186, MDP0000479652, MDP0000481254, MDP0000481973, MDP0000482620, MDP0000483937, MDP0000483979, MDP0000484325, MDP0000486046, MDP0000486576, MDP0000487016, MDP0000487152, MDP0000487296, MDP0000487537, MDP0000487572,
MDP0000488066, MDP0000488713, MDP0000489578, MDP0000489995, MDP0000490200, MDP0000490800, MDP0000491118, MDP0000491413, MDP0000491428, MDP0000491872, MDP0000492741, MDP0000492916, MDP0000493644, MDP0000493936, MDP0000494400, MDP0000494401, MDP0000494502, MDP0000495592, MDP0000495801, MDP0000495881, MDP0000495887, MDP0000497086, MDP0000497313, MDP0000497396, MDP0000497581,
MDP0000497724, MDP0000498653, MDP0000499069, MDP0000500080, MDP0000500215, MDP0000500248, MDP0000500732, MDP0000501226, MDP0000501238, MDP0000501250, MDP0000501526, MDP0000503107, MDP0000503959, MDP0000505168, MDP0000505386, MDP0000506508, MDP0000507917, MDP0000509428, MDP0000511968, MDP0000512591, MDP0000516194, MDP0000516936, MDP0000516991, MDP0000517955, MDP0000518506,
MDP0000519168, MDP0000519234, MDP0000519783, MDP0000521309, MDP0000521416, MDP0000522745, MDP0000522860, MDP0000523797, MDP0000524262, MDP0000524677, MDP0000525928, MDP0000525980, MDP0000527259, MDP0000527615, MDP0000527802, MDP0000528081, MDP0000529726, MDP0000529852, MDP0000530789, MDP0000531930, MDP0000532078, MDP0000532243, MDP0000532631, MDP0000532986, MDP0000533306,
MDP0000534564, MDP0000534726, MDP0000534892, MDP0000535685, MDP0000536665, MDP0000536969, MDP0000537022, MDP0000537488, MDP0000539804, MDP0000540243, MDP0000541405, MDP0000541640, MDP0000541757, MDP0000541805, MDP0000542367, MDP0000543224, MDP0000543544, MDP0000543592, MDP0000543627, MDP0000543784, MDP0000544509, MDP0000545006, MDP0000545129, MDP0000546454, MDP0000547052,
MDP0000547069, MDP0000547256, MDP0000547757, MDP0000548065, MDP0000548297, MDP0000548560, MDP0000548943, MDP0000549807, MDP0000550915, MDP0000551496, MDP0000551876, MDP0000551921, MDP0000552174, MDP0000553484, MDP0000553864, MDP0000556306, MDP0000557431, MDP0000557785, MDP0000557836, MDP0000558206, MDP0000559532, MDP0000560970, MDP0000563591, MDP0000563698, MDP0000565693,
MDP0000566760, MDP0000567873, MDP0000568222, MDP0000568244, MDP0000568871, MDP0000568928, MDP0000569651, MDP0000570147, MDP0000570859, MDP0000571121, MDP0000571638, MDP0000572319, MDP0000572721, MDP0000573178, MDP0000573228, MDP0000573722, MDP0000574459, MDP0000574641, MDP0000577111, MDP0000577125, MDP0000578218, MDP0000578891, MDP0000580411, MDP0000581014, MDP0000581116,
MDP0000581903, MDP0000582958, MDP0000583070, MDP0000584095, MDP0000584432, MDP0000585184, MDP0000585340, MDP0000586873, MDP0000587292, MDP0000588582, MDP0000588595, MDP0000589518, MDP0000590954, MDP0000591083, MDP0000591990, MDP0000593683, MDP0000593991, MDP0000594758, MDP0000594960, MDP0000596598, MDP0000596988, MDP0000597190, MDP0000597222, MDP0000598628, MDP0000598705,
MDP0000600058, MDP0000600123, MDP0000600720, MDP0000601071, MDP0000602139, MDP0000602198, MDP0000604702, MDP0000605632, MDP0000606008, MDP0000606482, MDP0000607325, MDP0000607414, MDP0000607749, MDP0000608278, MDP0000608720, MDP0000609019, MDP0000609021, MDP0000609820, MDP0000610242, MDP0000612130, MDP0000612264, MDP0000612267, MDP0000613486, MDP0000613988, MDP0000614155,
MDP0000614959, MDP0000615281, MDP0000616396, MDP0000616695, MDP0000618272, MDP0000618921, MDP0000619897, MDP0000620459, MDP0000620822, MDP0000621193, MDP0000622728, MDP0000623220, MDP0000623542, MDP0000623851, MDP0000629768, MDP0000631128, MDP0000631555, MDP0000631583, MDP0000631707, MDP0000632574, MDP0000632951, MDP0000633090, MDP0000633462, MDP0000633607, MDP0000633623,
MDP0000634227, MDP0000636504, MDP0000636927, MDP0000640518, MDP0000642244, MDP0000645050, MDP0000645618, MDP0000646975, MDP0000648013, MDP0000649912, MDP0000649942, MDP0000651396, MDP0000651617, MDP0000651685, MDP0000652004, MDP0000652348, MDP0000653125, MDP0000653472, MDP0000653525, MDP0000653526, MDP0000653877, MDP0000654951, MDP0000655892, MDP0000655948, MDP0000656552,
MDP0000656663, MDP0000656903, MDP0000657082, MDP0000657423, MDP0000658332, MDP0000659695, MDP0000661138, MDP0000661371, MDP0000661831, MDP0000662097, MDP0000662303, MDP0000662880, MDP0000662999, MDP0000663829, MDP0000665070, MDP0000665604, MDP0000666211, MDP0000666568, MDP0000666570, MDP0000666817, MDP0000668135, MDP0000668260, MDP0000668516, MDP0000668834, MDP0000669625,
MDP0000669809, MDP0000670637, MDP0000672486, MDP0000672760, MDP0000672840, MDP0000673363, MDP0000673491, MDP0000673553, MDP0000675875, MDP0000676168, MDP0000677023, MDP0000677431, MDP0000678361, MDP0000679625, MDP0000679993, MDP0000680723, MDP0000683044, MDP0000683796, MDP0000684831, MDP0000686503, MDP0000687172, MDP0000687763, MDP0000687864, MDP0000688642, MDP0000688712,
MDP0000688928, MDP0000689012, MDP0000690358, MDP0000690530, MDP0000690931, MDP0000690979, MDP0000691087, MDP0000691718, MDP0000692464, MDP0000692851, MDP0000693156, MDP0000694597, MDP0000694943, MDP0000695365, MDP0000695512, MDP0000696847, MDP0000698521, MDP0000698578, MDP0000699270, MDP0000699888, MDP0000700189, MDP0000700383, MDP0000700458, MDP0000701077, MDP0000701985,
MDP0000703834, MDP0000703897, MDP0000705416, MDP0000706005, MDP0000706762, MDP0000707092, MDP0000707539, MDP0000708105, MDP0000708634, MDP0000708887, MDP0000709342, MDP0000709648, MDP0000710169, MDP0000711750, MDP0000711760, MDP0000712610, MDP0000712620, MDP0000712707, MDP0000713403, MDP0000715149, MDP0000715186, MDP0000715817, MDP0000716321, MDP0000716501, MDP0000716551,
MDP0000717000, MDP0000717305, MDP0000718855, MDP0000719559, MDP0000720031, MDP0000722052, MDP0000722273, MDP0000722863, MDP0000722904, MDP0000722905, MDP0000723073, MDP0000723275, MDP0000724757, MDP0000725491, MDP0000726012, MDP0000726192, MDP0000728083, MDP0000729522, MDP0000730224, MDP0000730900, MDP0000731039, MDP0000732246, MDP0000732968, MDP0000733468, MDP0000734433,
MDP0000734535, MDP0000735095, MDP0000735372, MDP0000735421, MDP0000736992, MDP0000736994, MDP0000737716, MDP0000738494, MDP0000739149, MDP0000740648, MDP0000742328, MDP0000744407, MDP0000744832, MDP0000744833, MDP0000745371, MDP0000745654, MDP0000746063, MDP0000747140, MDP0000747225, MDP0000747268, MDP0000747760, MDP0000753637, MDP0000753833, MDP0000753849, MDP0000754128,
MDP0000754445, MDP0000755351, MDP0000755796, MDP0000755889, MDP0000757026, MDP0000757436, MDP0000757787, MDP0000757833, MDP0000758053, MDP0000758868, MDP0000758919, MDP0000759530, MDP0000761538, MDP0000762895, MDP0000763960, MDP0000765473, MDP0000766466, MDP0000767063, MDP0000767855, MDP0000767961, MDP0000768132, MDP0000768445, MDP0000768644, MDP0000768772, MDP0000768891,
MDP0000769702, MDP0000770205, MDP0000770377, MDP0000770872, MDP0000772001, MDP0000772371, MDP0000773074, MDP0000773502, MDP0000773784, MDP0000773976, MDP0000777125, MDP0000777702, MDP0000778798, MDP0000778835, MDP0000779091, MDP0000779202, MDP0000779747, MDP0000780622, MDP0000780674, MDP0000780773, MDP0000781028, MDP0000781078, MDP0000781200, MDP0000782093, MDP0000784121,
MDP0000784942, MDP0000785438, MDP0000785513, MDP0000785523, MDP0000785636, MDP0000786039, MDP0000786165, MDP0000786620, MDP0000786801, MDP0000788493, MDP0000789056, MDP0000789537, MDP0000789845, MDP0000789853, MDP0000790048, MDP0000790263, MDP0000791092, MDP0000791267, MDP0000791421, MDP0000793302, MDP0000794183, MDP0000795160, MDP0000795573, MDP0000797759, MDP0000798169,
MDP0000798443, MDP0000798954, MDP0000799160, MDP0000799619, MDP0000799890, MDP0000799945, MDP0000802170, MDP0000802622, MDP0000803259, MDP0000804479, MDP0000804510, MDP0000804883, MDP0000804895, MDP0000804970, MDP0000805197, MDP0000805832, MDP0000806017, MDP0000806186, MDP0000806558, MDP0000807055, MDP0000810896, MDP0000811478, MDP0000811595, MDP0000811981, MDP0000812182,
MDP0000813278, MDP0000813713, MDP0000816071, MDP0000816142, MDP0000816652, MDP0000818363, MDP0000819132, MDP0000820273, MDP0000820365, MDP0000820525, MDP0000820780, MDP0000821125, MDP0000821699, MDP0000822541, MDP0000822936, MDP0000822948, MDP0000823925, MDP0000824406, MDP0000824892, MDP0000824961, MDP0000825385, MDP0000825884, MDP0000826474, MDP0000826966, MDP0000827008,
MDP0000828015, MDP0000828513, MDP0000828573, MDP0000829242, MDP0000829503, MDP0000830099, MDP0000830555, MDP0000830882, MDP0000832787, MDP0000833042, MDP0000833077, MDP0000834854, MDP0000835086, MDP0000836363, MDP0000836370, MDP0000836404, MDP0000838206, MDP0000839414, MDP0000839736, MDP0000839828, MDP0000839921, MDP0000840515, MDP0000840574, MDP0000841134, MDP0000841170,
MDP0000841204, MDP0000841913, MDP0000841946, MDP0000842796, MDP0000843137, MDP0000844994, MDP0000845702, MDP0000846070, MDP0000846147, MDP0000846257, MDP0000847956, MDP0000849489, MDP0000849609, MDP0000850193, MDP0000850668, MDP0000851102, MDP0000851580, MDP0000851695, MDP0000852165, MDP0000852271, MDP0000853319, MDP0000853654, MDP0000854639, MDP0000854949, MDP0000855720,
MDP0000856032, MDP0000856185, MDP0000856286, MDP0000858039, MDP0000859563, MDP0000860968, MDP0000861711, MDP0000862091, MDP0000862557, MDP0000863730, MDP0000864511, MDP0000864669, MDP0000865084, MDP0000865739, MDP0000865896, MDP0000866499, MDP0000867361, MDP0000868562, MDP0000869129, MDP0000869939, MDP0000870406, MDP0000870515, MDP0000870821, MDP0000870970, MDP0000871273,
MDP0000871656, MDP0000871825, MDP0000871981, MDP0000872139, MDP0000872932, MDP0000873928, MDP0000874020, MDP0000874982, MDP0000875481, MDP0000875654, MDP0000875783, MDP0000878946, MDP0000879656, MDP0000879781, MDP0000880252, MDP0000880306, MDP0000881546, MDP0000881763, MDP0000883016, MDP0000883220, MDP0000883813, MDP0000884147, MDP0000884702, MDP0000884993, MDP0000888527,
MDP0000889159, MDP0000890000, MDP0000890302, MDP0000890776, MDP0000891068, MDP0000891103, MDP0000891542, MDP0000891902, MDP0000892557, MDP0000893535, MDP0000894596, MDP0000896485, MDP0000896804, MDP0000897125, MDP0000897255, MDP0000898556, MDP0000899206, MDP0000899281, MDP0000899854, MDP0000899916, MDP0000899966, MDP0000900422, MDP0000901982, MDP0000902642, MDP0000903197,
MDP0000903338, MDP0000904290, MDP0000904458, MDP0000905600, MDP0000905763, MDP0000906077, MDP0000908418, MDP0000908881, MDP0000909087, MDP0000909548, MDP0000909606, MDP0000909890, MDP0000910137, MDP0000911918, MDP0000913030, MDP0000913332, MDP0000914438, MDP0000917123, MDP0000917496, MDP0000917798, MDP0000918095, MDP0000918141, MDP0000918304, MDP0000919338, MDP0000920404,
MDP0000920434, MDP0000920996, MDP0000921062, MDP0000921515, MDP0000921864, MDP0000921891, MDP0000923290, MDP0000923521, MDP0000923711, MDP0000923780, MDP0000923811, MDP0000924199, MDP0000925168, MDP0000925349, MDP0000926304, MDP0000928156, MDP0000928643, MDP0000928679, MDP0000929144, MDP0000929496, MDP0000929994, MDP0000930760, MDP0000930907, MDP0000931030, MDP0000931380,
MDP0000932712, MDP0000933677, MDP0000935671, MDP0000935883, MDP0000936573, MDP0000937220, MDP0000939625, MDP0000939677, MDP0000940028, MDP0000940837, MDP0000941301, MDP0000941598, MDP0000941885, MDP0000943030, MDP0000943095, MDP0000943190, MDP0000943578, MDP0000943804, MDP0000944177, MDP0000944965, MDP0000944973, MDP0000945091, MDP0000945492, MDP0000945608, MDP0000947249,
MDP0000947607, MDP0000948214, MDP0000948645, MDP0000949264, MDP0000949385, MDP0000949486, MDP0000951501, MDP0000951638, MDP0000951848, MDP0000951858

Regulon: MDP0000153436 targets
